A KEGG organism pathway
Organism: Pseudomonas avellanae (Prokaryotes > Bacteria > other Gammaproteobacteria > Pseudomonas)
Genes are placed on KEGG's reference pathway by orthology. The organism may not use every step.

[Reaction sequence 1]
1) Pyruvate => (S)-2-Acetolactate. (S)-2-Acetolactate + CO2 <=> 2 Pyruvate (R00226, EC 2.2.1.6). Catalysed by acetolactate synthase I/II/III large subunit: BKM03_05760; acetolactate synthase I/III small subunit: BKM03_05765.
2) (S)-2-Acetolactate <=> 3-Hydroxy-3-methyl-2-oxobutanoic acid (R05071, EC 1.1.1.86). Catalysed by ketol-acid reductoisomerase: BKM03_05770.
3) 3-Hydroxy-3-methyl-2-oxobutanoic acid <=> (R)-2,3-Dihydroxy-3-methylbutanoate. (R)-2,3-Dihydroxy-3-methylbutanoate + NADP+ <=> 3-Hydroxy-3-methyl-2-oxobutanoic acid + NADPH + H+ (R04440, EC 1.1.1.86). Catalysed by ketol-acid reductoisomerase: BKM03_05770.
* Alternative to steps 2-3: (S)-2-Acetolactate => (R)-2,3-Dihydroxy-3-methylbutanoate. (R)-2,3-Dihydroxy-3-methylbutanoate + NADP+ <=> (S)-2-Acetolactate + NADPH + H+ (R04439, EC 1.1.1.86). Catalysed by ketol-acid reductoisomerase: BKM03_05770.
4) (R)-2,3-Dihydroxy-3-methylbutanoate => 3-Methyl-2-oxobutanoic acid. (R)-2,3-Dihydroxy-3-methylbutanoate <=> 3-Methyl-2-oxobutanoic acid + H2O (R04441, EC 4.2.1.9). Catalysed by dihydroxy-acid dehydratase: BKM03_26625.
5) 3-Methyl-2-oxobutanoic acid => L-Valine. L-Valine + 2-Oxoglutarate <=> 3-Methyl-2-oxobutanoic acid + L-Glutamate (R01214, EC 2.6.1.42). Catalysed by branched-chain amino acid aminotransferase: BKM03_07460.
6) New starting compound: 2-Oxobutanoate => (S)-2-Aceto-2-hydroxybutanoate. Pyruvate + 2-Oxobutanoate <=> (S)-2-Aceto-2-hydroxybutanoate + CO2 (R08648, EC 2.2.1.6). Catalysed by acetolactate synthase I/II/III large subunit: BKM03_05760; acetolactate synthase I/III small subunit: BKM03_05765.
7) (S)-2-Aceto-2-hydroxybutanoate <=> (R)-3-Hydroxy-3-methyl-2-oxopentanoate (R05069, EC 1.1.1.86). Catalysed by ketol-acid reductoisomerase: BKM03_05770.
8) (R)-3-Hydroxy-3-methyl-2-oxopentanoate <=> (R)-2,3-Dihydroxy-3-methylpentanoate. (R)-2,3-Dihydroxy-3-methylpentanoate + NADP+ <=> (R)-3-Hydroxy-3-methyl-2-oxopentanoate + NADPH + H+ (R05068, EC 1.1.1.86). Catalysed by ketol-acid reductoisomerase: BKM03_05770.
9) (R)-2,3-Dihydroxy-3-methylpentanoate => (S)-3-Methyl-2-oxopentanoic acid. (R)-2,3-Dihydroxy-3-methylpentanoate <=> (S)-3-Methyl-2-oxopentanoic acid + H2O (R05070, EC 4.2.1.9). Catalysed by dihydroxy-acid dehydratase: BKM03_26625.
10) (S)-3-Methyl-2-oxopentanoic acid => L-Isoleucine. L-Isoleucine + 2-Oxoglutarate <=> (S)-3-Methyl-2-oxopentanoic acid + L-Glutamate (R02199, EC 2.6.1.42). Catalysed by branched-chain amino acid aminotransferase: BKM03_07460.

[Reaction sequence 2]
1) 3-Methyl-2-oxobutanoic acid + Acetyl-CoA => alpha-Isopropylmalate. alpha-Isopropylmalate + CoA <=> Acetyl-CoA + 3-Methyl-2-oxobutanoic acid + H2O (R01213, EC 2.3.3.13). Catalysed by 2-isopropylmalate synthase: leuA (BKM03_08080).
2) alpha-Isopropylmalate <=> (2R,3S)-3-Isopropylmalate. alpha-Isopropylmalate <=> 2-Isopropylmaleate + H2O (R03968, EC 4.2.1.33). Catalysed by 3-isopropylmalate/(R)-2-methylmalate dehydratase large subunit: leuC (BKM03_18405); 3-isopropylmalate/(R)-2-methylmalate dehydratase small subunit: leuD (BKM03_18400). Then: (2R,3S)-3-Isopropylmalate <=> 2-Isopropylmaleate + H2O (R04001, EC 4.2.1.33). Catalysed by 3-isopropylmalate/(R)-2-methylmalate dehydratase large subunit: leuC; 3-isopropylmalate/(R)-2-methylmalate dehydratase small subunit: leuD.
3) (2R,3S)-3-Isopropylmalate => 4-Methyl-2-oxopentanoate. (2R,3S)-3-Isopropylmalate + NAD+ <=> (2S)-2-Isopropyl-3-oxosuccinate + NADH + H+ (R04426, EC 1.1.1.85). Catalysed by 3-isopropylmalate dehydrogenase: leuB (BKM03_18395). Then: 4-Methyl-2-oxopentanoate + CO2 <=> (2S)-2-Isopropyl-3-oxosuccinate (R01652). Non-enzymatic.

[Reaction sequence 3 (genes listed for only part of it)]
1) Pyruvate => (R)-2-Methylmalate. Reaction R07399. No gene is listed for this step.
2) (R)-2-Methylmalate => 2-Methylmaleate. (R)-2-Methylmalate <=> 2-Methylmaleate + H2O (R03896, EC 4.2.1.35). Catalysed by 3-isopropylmalate/(R)-2-methylmalate dehydratase large subunit: leuC; 3-isopropylmalate/(R)-2-methylmalate dehydratase small subunit: leuD.
3) 2-Methylmaleate => D-erythro-3-Methylmalate. 2-Methylmaleate + H2O <=> D-erythro-3-Methylmalate (R03898, EC 4.2.1.35). Catalysed by 3-isopropylmalate/(R)-2-methylmalate dehydratase large subunit: leuC; 3-isopropylmalate/(R)-2-methylmalate dehydratase small subunit: leuD.
4) D-erythro-3-Methylmalate => 2-Oxobutanoate. 2-Oxobutanoate + CO2 + NADH + H+ <=> D-erythro-3-Methylmalate + NAD+ (R00994, EC 1.1.1.85). Catalysed by 3-isopropylmalate dehydrogenase: leuB.

[Further reactions]
* L-Threonine => 2-Oxobutanoate. L-Threonine <=> 2-Oxobutanoate + Ammonia (R00996, EC 4.3.1.19). Catalysed by threonine dehydratase: ilvA (BKM03_09995), ilvA (BKM03_27820).
* 3-Methyl-2-oxobutanoic acid <=> L-Valine. L-Valine + Pyruvate <=> 3-Methyl-2-oxobutanoic acid + L-Alanine (R01215, EC 2.6.1.66). Catalysed by alanine-synthesizing transaminase: BKM03_20845.
* L-Leucine <=> 4-Methyl-2-oxopentanoate. L-Leucine + 2-Oxoglutarate <=> 4-Methyl-2-oxopentanoate + L-Glutamate (R01090, EC 2.6.1.42). Catalysed by branched-chain amino acid aminotransferase: BKM03_07460.

The pathway described above: Valine, leucine and isoleucine biosynthesis - Pseudomonas avellanae
KEGG pathway pavl00290
Class: Metabolism > Amino acid metabolism

[Modules complete in this genome]
* Valine/isoleucine biosynthesis, pyruvate => valine / 2-oxobutanoate => isoleucine (M00019)
* Isoleucine biosynthesis, threonine => 2-oxobutanoate => isoleucine (M00570)
* Leucine biosynthesis, 2-oxoisovalerate => 2-oxoisocaproate (M00432)
